GDP-L-fucose biosynthesis via de novo pathway in Lentinula edodes

Class: Nucleotide-sugar biosynthesis. Proteins placed by automatic annotation (unreviewed entries).

Other members. Genes: LENED_011751 (A0A1Q3EQV9)
